Organism: Companilactobacillus mindensis DSM 14500. Proteins placed by automatic annotation (unreviewed entries).

Sub-pathway: UDP-N-acetyl-alpha-D-glucosamine from N-acetyl-alpha-D-glucosamine 1-phosphate
Step 1 of 1: UDP-N-acetylglucosamine diphosphorylase (EC 2.7.7.23); glucosamine-1-phosphate N-acetyltransferase (EC 2.3.1.157). Genes: glmU (FD29_GL001077, A0A0R1QM88)
  N-acetyl-alpha-D-glucosamine 1-phosphate + UTP + H(+) = UDP-N-acetyl-alpha-D-glucosamine + diphosphate [RHEA:13509]
  alpha-D-glucosamine 1-phosphate + acetyl-CoA = N-acetyl-alpha-D-glucosamine 1-phosphate + CoA + H(+) [RHEA:13725]

Pathway: UDP-N-acetyl-alpha-D-glucosamine biosynthesis (nucleotide-sugar biosynthesis) in Companilactobacillus mindensis DSM 14500.
